Organism: Rattus norvegicus (translated from human by orthology)

Regulation collected from pathway and interaction resources:
1. Rcor1 activates [this gene product] [BioGRID, DIP, HINT, HPRD, IntAct, Lit-BM-17, SIGNOR, SPIKE; PMID 16885027, 21142040, 26226427, 16956976, 17687328, 21300290, 16079794, 16140033, 17529991, 17537733, 17569509, 18806873, 19703393, 20164337, 20389281, 20415477, 21258344, 23721412, 24111946, 24715612, 25173853, 27094131, 27277658, 27626075, 28186755, 28186757, 28336409, 29949906, 32149225, 32166890, 32396821, 32435381, 32882276, 33034194, 33754721, 33961781, 34031383, 35525212, 35856020, 11102443, 11171972, 12032298, 21602794, 21670149, 22143567, 24217620, 17218267]
2. A0A8I6AXM6 inhibits [this gene product] [HINT, HPRD, SIGNOR, Wang; PMID 15325272, 17687328, 26751641, 16140033]
3. Csnk2a1 (Casein kinase II subunit alpha) activates [this gene product] [ELM, HINT, PhosphoSite, SIGNOR, iPTMnet; PMID 25999347, 24486797, 32707033]
4. Prkca activates [this gene product] [REACH, SIGNOR, Sparser; PMID 27572339, 29395062, 30866496]
5. Gsk3b activates [this gene product] [PhosphoSite, REACH, RLIMS-P, SIGNOR, Sparser, iPTMnet; PMID 27501329, 32723561]
6. Gtf2i activates [this gene product] [SIGNOR; PMID 12493763, 21282467]
7. A0A8I6GCP2 acts on [this gene product] [PhosphoSite, RLIMS-P, Sparser; PMID 27501329]
8. Asxl3 inhibits [this gene product] [SIGNOR; PMID 25450400]
9. Atr acts on [this gene product] [SPIKE; PMID 17478428]
10. F1LN30 activates [this gene product] [SPIKE; PMID 19394292]
11. Kdm4c activates [this gene product] [SIGNOR; PMID 29207681]
12. Plk1 acts on [this gene product] [PhosphoSite, REACH, RLIMS-P, Sparser; PMID 28344766]
13. Ppm1d inhibits [this gene product] [REACH, SIGNOR; PMID 25999347]
14. Prkcq inhibits [this gene product] [REACH, SIGNOR; PMID 29311580]
15. Sumo2 activates [this gene product] [SPIKE; PMID 19394292]
16. A0A0G2JSI8 induces transcription of [this gene product] [ExTRI, HTRIdb; PMID 16079795, 22052438, 20610535]
17. A6HC66 represses transcription of [this gene product] [SIGNOR; PMID 32938217]
18. Epas1 represses transcription of [this gene product] [SIGNOR; PMID 32938217]
19. Binding partners, no direction known: [this gene product] [HINT, IntAct, Lit-BM-17; PMID 36321378, 23455924, 21937684]; A0A0G2K8J9 [HuRI, IntAct; PMID 23455924, 32296183]; A0A8I5ZSJ5 [HINT, IntAct; PMID 18391013, 28420882, 36321378]; A0A8I5ZTU1 [HuRI, IntAct; PMID 23455924, 32296183]; A6J4P5 [HINT, HuRI, IntAct; PMID 33961781, 32296183]; A6KB55 [DIP, HINT, IntAct; PMID 26751641]; Ascc2 [HPRD, SPIKE; PMID 16169070]; Atp5mf [HPRD, SPIKE; PMID 16169070]; Ccdc90b [HPRD, SPIKE; PMID 16169070]; Cdc5l [HINT, IntAct, Lit-BM-17, SPIKE; PMID 20467437, 17043677, 31413325, 17145710]; Gdf9 [HPRD, SPIKE; PMID 16169070]; Hdac1 [HINT, HPRD; PMID 17687328, 19703393, 21258344, 23752268, 26496610, 33961781, 35271311, 12493763]; Hdac3 [HINT, IntAct; PMID 21258344, 23752268]; Immt [HPRD, Lit-BM-17, SPIKE; PMID 16169070, 16713569]; Krt31 [HuRI, IntAct; PMID 23455924, 32296183]; Krt33a [HuRI, IntAct; PMID 23455924, 32296183]; Mbd3 [HINT, Lit-BM-17; PMID 19703393, 21937684, 23455924]; Myc [HuRI, IntAct; PMID 23455924, 32296183]; Rcor3 [HINT, HuRI, Lit-BM-17; PMID 21258344, 24820421, 23455924]; Setdb1 [HPRD, SPIKE; PMID 16169070]; Spice1 [HuRI, IntAct; PMID 23455924, 32296183]; Tex9 [HuRI, IntAct; PMID 23455924, 32296183]; Traf4 [HuRI, IntAct; PMID 23455924, 32296183]; Unc119 [HPRD, SPIKE; PMID 16169070]

Target: A0A0G2K736
Identifier: A0A0G2K736